Organism: Hoylesella pleuritidis F0068. Proteins placed by automatic annotation (unreviewed entries).

Member: glucose-6-phosphate isomerase (EC 5.3.1.9). Genes: pgi (HMPREF1218_1550, U2MEJ1)
  alpha-D-glucose 6-phosphate = beta-D-fructose 6-phosphate [RHEA:11816]
Member: triose-phosphate isomerase (EC 5.3.1.1). Genes: tpiA (HMPREF1218_1863, U2LII6)
  D-glyceraldehyde 3-phosphate = dihydroxyacetone phosphate [RHEA:18585]
Member: phosphoenolpyruvate carboxykinase (ATP) (EC 4.1.1.49). Genes: pckA (HMPREF1218_0499, U2L802)
  oxaloacetate + ATP = phosphoenolpyruvate + ADP + CO2 [RHEA:18617]

Pathway: gluconeogenesis (carbohydrate biosynthesis) in Hoylesella pleuritidis F0068.
